L-kynurenine degradation in Nonomuraea terrae

Class: Amino-acid degradation. Proteins placed by automatic annotation (unreviewed entries).

Sub-pathway: L-alanine and anthranilate from L-kynurenine
Step 1 of 1: kynureninase (EC 3.7.1.3). Genes: kynU (E1286_14265, A0A4R4YXL1)
  3-hydroxy-L-kynurenine + H2O = 3-hydroxyanthranilate + L-alanine + H(+) [RHEA:25143]
  L-kynurenine + H2O = anthranilate + L-alanine + H(+) [RHEA:16813]
